MapMan bin: Protein modification > glycosylation > N-linked glycosylation > dolichol-phosphate biosynthesis
Species: Lotus japonicus
Database: MapMan bin assignment (PLAZA 5.0)
Identifier: 18.1.1.1
Parent bin: Protein modification > glycosylation > N-linked glycosylation
Child terms with annotated genes: Protein modification > glycosylation > N-linked glycosylation > dolichol-phosphate biosynthesis > polyprenol reductase (PPRD) (1); Protein modification > glycosylation > N-linked glycosylation > dolichol-phosphate biosynthesis > dehydro-dolichyl diphosphate synthase (DPS) (2); Protein modification > glycosylation > N-linked glycosylation > dolichol-phosphate biosynthesis > cis-prenyltransferase (LEW1) (2); Protein modification > glycosylation > N-linked glycosylation > dolichol-phosphate biosynthesis > dolichol kinase (DOK) (1)

Protein modification > glycosylation > N-linked glycosylation > dolichol-phosphate biosynthesis > polyprenol reductase (PPRD) (1):
Lj3g0001283

Protein modification > glycosylation > N-linked glycosylation > dolichol-phosphate biosynthesis > dehydro-dolichyl diphosphate synthase (DPS) (2):
LjContig00155g0002434 LjContig00155g0011181

Protein modification > glycosylation > N-linked glycosylation > dolichol-phosphate biosynthesis > cis-prenyltransferase (LEW1) (2):
Lj5g0027841, LjContig00222g0024344

Protein modification > glycosylation > N-linked glycosylation > dolichol-phosphate biosynthesis > dolichol kinase (DOK) (1):
Lj3g0025221
